N(7)-methylguanine-tRNA biosynthesis in Thiothrix caldifontis

Class: tRNA modification. Proteins placed by automatic annotation (unreviewed entries).

Member: tRNA (guanine(46)-N(7))-methyltransferase (EC 2.1.1.33). Genes: trmB (SAMN05660964_00343, A0A1H3WAS8)
  guanosine(46) in tRNA + S-adenosyl-L-methionine = N(7)-methylguanosine(46) in tRNA + S-adenosyl-L-homocysteine [RHEA:42708]
